CTP biosynthesis via salvage pathway in Spiroplasma poulsonii

Class: Pyrimidine metabolism. Proteins placed by automatic annotation (unreviewed entries).

Sub-pathway: CTP from cytidine
Step 1 of 3: uridine/cytidine kinase (EC 2.7.1.48). Genes: udk (SMSRO_SF012380, A0A2P6FD75)
  uridine + ATP = UMP + ADP + H(+) [RHEA:16825]
  cytidine + ATP = CMP + ADP + H(+) [RHEA:24674]
